One subsystem of Gut microbiome atlas model msp_0623, a genome-scale metabolic model of Erysipelatoclostridium sp2 (metagenomic species pangenome msp_0623): 8 reactions.
The model file names no subsystems; reactions are grouped by the subsystem or pathway that their identifiers have in BiGG, VMH, KEGG or MetaCyc, so a group may be only a fragment of its pathway.

1. UTP:alpha-D-glucose-1-phosphate uridylyltransferase, EC 2.7.7.9
   UTP + Glucose-1-phosphate <=> PPi + UDP-glucose  (cytosol)

2. UDPglucose:NAD+ oxidoreductase, EC 1.1.1.22
   H2O + 2 NAD + UDP-glucose => 2 NADH + 3 H+ + UDPglucuronate  (cytosol)

3. D-Xylose ketol-isomerase, EC 5.3.1.5
   Xylose <=> D-Lyxulose  (cytosol)

4. D-arabinitol:NADP+ oxidoreductase, EC 1.1.1.287
   NADPH + H+ + D-Lyxulose => NADP + D-Lyxitol  (cytosol)

5. D-arabinitol:NADP+ oxidoreductase, EC 1.1.1.287
   NADP + D-Lyxitol <=> NADPH + H+ + D-Ribulose  (cytosol)

6. 2-Dehydro-3-deoxy-D-gluconate:NAD+ 5-oxidoreductase, EC 1.1.1.125, 1.1.1.127
   NADH + H+ + 2,5-Diketo-3-deoxy-D-gluconate => NAD + 2-keto-3-deoxygluconate  (cytosol)

7. L-Arabitol:NAD+ 1-oxidoreductase, EC 1.1.1.21
   NADH + H+ + L-Arabinose => NAD + L-Lyxitol  (cytosol)

8. L-Arabitol:NADP+ 1-oxidoreductase, EC 1.1.1.21
   NADPH + H+ + L-Arabinose => NADP + L-Lyxitol  (cytosol)

Subsystem: Pentose and glucuronate interconversions